Lysine biosynthesis in Chryseolinea serpens DSM 24574
Subsystem of EMBL GEMs Chryseolinea serpens DSM 24574, a genome-scale metabolic model of Chryseolinea serpens DSM 24574. It holds 4 reactions and 3 genes.
The model file names no subsystems; reactions are grouped by the subsystem or pathway that their identifiers have in BiGG, VMH, KEGG or MetaCyc, so a group may be only a fragment of its pathway.

1. Dihydrodipicolinate reductase (NADH) reversible (DHDPRx_r), EC 1.3.1.26
   2,3-Dihydrodipicolinate + H+ + NADH ⇌ NAD+ + 2,3,4,5-Tetrahydrodipicolinate  (cytosol)
   Genes: WP_073130504.1

2. L-2,3,4,5-tetrahydrodipicolinate N2-acetyltransferase (THPAT), EC 2.3.1.89
   Acetyl-CoA + H2O + 2,3,4,5-Tetrahydrodipicolinate → CoA + N-Acetyl-L-2-amino-6-oxopimelate  (cytosol)
   Genes: WP_084138434.1

3. E N-acetyl-L,L-diaminopimelate aminotransferase (ADAPAT), EC 2.6.1.-
   L-Glutamate + N-Acetyl-L-2-amino-6-oxopimelate ⇌ 2-Oxoglutarate + N6-Acetyl-LL-2,6-diaminoheptanedioate  (cytosol)
   Genes: WP_073138782.1

4. N-acetyl-L,L-diaminopimelate deacetylase (DAPDA), EC 3.5.1.47
   H2O + N6-Acetyl-LL-2,6-diaminoheptanedioate ⇌ LL-2,6-Diaminoheptanedioate + Acetate  (cytosol)